MapMan bin: Phytohormone action > cytokinin > biosynthesis > adenylate isopentenyltransferase
Species: Ceratophyllum demersum
Database: MapMan bin assignment (PLAZA 5.0)
Identifier: 11.4.1.1
Parent bin: Phytohormone action > cytokinin > biosynthesis

Genes assigned to this bin (4):
CDE02G1394, CDE05G1315, CDE05G3426, CDE06G2416
